Limonene and pinene degradation - Brevundimonas subvibrioides
KEGG pathway bsb00903
Organism: Brevundimonas subvibrioides (Prokaryotes > Bacteria > Alphaproteobacteria > Brevundimonas)
Derived from the reference map by orthology, which does not show that the pathway is active here.
Class: Metabolism > Metabolism of terpenoids and polyketides

## Reactions
- Limonene-1,2-epoxide => Limonene-1,2-diol. Limonene-1,2-epoxide + H2O <=> Limonene-1,2-diol (R05784, EC 3.3.2.8). Catalysed by limonene-1,2-epoxide hydrolase: Bresu_1647.
- (4S)-Limonene-1,2-epoxide => (1R,2R,4S)-Limonene-1,2-diol. (4S)-Limonene-1,2-epoxide + H2O <=> (1R,2R,4S)-Limonene-1,2-diol (R09387, EC 3.3.2.8). Catalysed by limonene-1,2-epoxide hydrolase: Bresu_1647.
